Organism: Photobacterium indicum. Proteins placed by automatic annotation (unreviewed entries).

Sub-pathway: lipid IV(A) from (3R)-3-hydroxytetradecanoyl-[acyl-carrier-protein] and UDP-N-acetyl-alpha-D-glucosamine
Step 1 of 6: acyl-[acyl-carrier-protein]--UDP-N-acetylglucosamine O-acyltransferase (EC 2.3.1.129). Genes: lpxA (C9J47_25400, A0A2T3L1K4)
  a (3R)-hydroxyacyl-[ACP] + UDP-N-acetyl-alpha-D-glucosamine = a UDP-3-O-[(3R)-3-hydroxyacyl]-N-acetyl-alpha-D-glucosamine + holo-[ACP] [RHEA:67812]
Step 2 of 6: UDP-3-O-acyl-N-acetylglucosamine deacetylase (EC 3.5.1.108). Genes: lpxC (C9J47_21525, A0A2T3L3P0)
  a UDP-3-O-[(3R)-3-hydroxyacyl]-N-acetyl-alpha-D-glucosamine + H2O = a UDP-3-O-[(3R)-3-hydroxyacyl]-alpha-D-glucosamine + acetate [RHEA:67816]
Step 4 of 6: UDP-2,3-diacylglucosamine diphosphatase (EC 3.6.1.54). Genes: lpxH (C9J47_08525, A0A2T3LB32)
  UDP-2-N,3-O-bis[(3R)-3-hydroxytetradecanoyl]-alpha-D-glucosamine + H2O = 2-N,3-O-bis[(3R)-3-hydroxytetradecanoyl]-alpha-D-glucosaminyl 1-phosphate + UMP + 2 H(+) [RHEA:25213]
Step 6 of 6: tetraacyldisaccharide 4'-kinase (EC 2.7.1.130). Genes: lpxK (C9J47_20285, A0A2T3L4P8)
  a lipid A disaccharide + ATP = a lipid IVA + ADP + H(+) [RHEA:67840]

Pathway: lipid IV(A) biosynthesis (glycolipid biosynthesis) in Photobacterium indicum.
